One subsystem of EMBL GEMs Alcanivorax hongdengensis A 11 3, a genome-scale metabolic model of Alcanivorax hongdengensis A 11 3: 21 reactions and 24 genes.
The model file names no subsystems; reactions are grouped by the subsystem or pathway that their identifiers have in BiGG, VMH, KEGG or MetaCyc, so a group may be only a fragment of its pathway.

1. Acetaldehyde reversible transport
   Acetaldehyde [extracellular space] <=> Acetaldehyde [cytosol]
   Genes: none (spontaneous)

2. L alanine reversible transport via proton symport
   L-Alanine [extracellular space] + H+ [extracellular space] <=> L-Alanine [cytosol] + H+ [cytosol]
   Genes: WP_008929099.1

3. Alanine-Sodium symporter
   L-Alanine [extracellular space] + Sodium [extracellular space] => L-Alanine [cytosol] + Sodium [cytosol]
   Genes: WP_008929099.1

4. L arganine reversible transport via proton symport
   L-Arginine [extracellular space] + H+ [extracellular space] => L-Arginine [cytosol] + H+ [cytosol]
   Genes: WP_008930110.1

5. Benzoate transport (diffusion)
   Benzoate [extracellular space] <=> Benzoate [cytosol]
   Genes: none (spontaneous)

6. Choline transport via proton symport
   Choline [extracellular space] + H+ [extracellular space] <=> Choline [cytosol] + H+ [cytosol]
   Genes: WP_008928405.1

7. CO2 transporter via diffusion
   CO2 [extracellular space] <=> CO2 [cytosol]
   Genes: none (spontaneous)

8. Ethanolamine transport via diffusion  extracellular
   Ethanolamine [extracellular space] <=> Ethanolamine [cytosol]

9. Glycine reversible transport via proton symport
   Glycine [extracellular space] + H+ [extracellular space] <=> Glycine [cytosol] + H+ [cytosol]
   Genes: WP_008929099.1

10. H2O transport via diffusion
   H2O [extracellular space] <=> H2O [cytosol]
   Genes: none (spontaneous)

11. H2St
   Hydrogen sulfide [extracellular space] <=> Hydrogen sulfide [cytosol]
   Genes: none (spontaneous)

12. Potassium reversible transport  via proton symport
   H+ [extracellular space] + Potassium [extracellular space] => H+ [cytosol] + Potassium [cytosol]
   Genes: WP_008928558.1 or WP_008928950.1 or WP_008929551.1 or WP_008930442.1 or (WP_008928557.1 and WP_008928558.1)

13. Sodium proton antiporter  HNA is 11
   Sodium [cytosol] + H+ [extracellular space] => H+ [cytosol] + Sodium [extracellular space]
   Genes: WP_008928906.1 or WP_008930087.1 or WP_008930366.1 or WP_008930367.1 or WP_008930368.1 or WP_008930369.1 or WP_008930370.1 or WP_008930371.1

14. Sodium proton antiporter (H:NA is 1.5)
   2 Sodium [cytosol] + 3 H+ [extracellular space] => 3 H+ [cytosol] + 2 Sodium [extracellular space]
   Genes: WP_008927555.1 or WP_008928526.1

15. Ammonia reversible transport
   Ammonium [extracellular space] <=> Ammonium [cytosol]
   Genes: WP_008928467.1 (can also be spontaneous)

16. NO transport (diffusion)
   Nitric oxide [extracellular space] <=> Nitric oxide [cytosol]

17. O2 transport  diffusion
   O2 [extracellular space] <=> O2 [cytosol]
   Genes: none (spontaneous)

18. Phosphate reversible transport via symport
   H+ [extracellular space] + Phosphate [extracellular space] <=> H+ [cytosol] + Phosphate [cytosol]
   Genes: WP_008927940.1 or WP_008929853.1

19. Pantothenate sodium symporter
   Sodium [extracellular space] + (R)-Pantothenate [extracellular space] <=> Sodium [cytosol] + (R)-Pantothenate [cytosol]
   Genes: WP_008927714.1

20. L proline reversible transport via proton symport
   H+ [extracellular space] + L-Proline [extracellular space] <=> H+ [cytosol] + L-Proline [cytosol]
   Genes: WP_008930112.1

21. Spermidine transport out via proton antiport
   Spermidine [cytosol] + H+ [extracellular space] => H+ [cytosol] + Spermidine [extracellular space]
   Genes: WP_008928876.1

Subsystem: Transport, extracellular